One subsystem of EMBL GEMs Streptomyces himastatinicus ATCC 53653, a genome-scale metabolic model of Streptomyces himastatinicus ATCC 53653: 12 reactions and 9 genes.
The model file names no subsystems; reactions are grouped by the subsystem or pathway that their identifiers have in BiGG, VMH, KEGG or MetaCyc, so a group may be only a fragment of its pathway.

reaction | equation | compartment | EC | gene rule | PMID
Stearoyl CoA desaturase  n C180CoA   n C181CoA | H+ + NADPH + O2 + Stearoyl-CoA (n-C18:0CoA) => 2 H2O + NADP+ + Octadecenoyl-CoA (n-C18:1CoA) | cytosol | 1.14.19.1 | WP_009717903.1 or WP_009719906.1 | -
FAO10 | ATP + 9 CoA + 7 FAD + 8 H2O + 8 NAD+ + Octadecenoate (n-C18:1) => 9 Acetyl-CoA + AMP + 7 FADH2 + 8 H+ + 8 NADH + Diphosphate | cytosol | - | WP_009713816.1 and WP_009713902.1 and WP_009713904.1 and WP_078510311.1 | -
FAO11 | ATP + 8 CoA + 6 FAD + 7 H2O + Hexadecenoate (n-C16:1) + 7 NAD+ => 8 Acetyl-CoA + AMP + 6 FADH2 + 7 H+ + 7 NADH + Diphosphate | cytosol | - | WP_009713816.1 and WP_009713902.1 and WP_009713904.1 and WP_078510311.1 | -
Fatty acid synthase  n C140 | Dodecanoate (n-C12:0) + 3 H+ + Malonyl-CoA + 2 NADPH => CO2 + CoA + H2O + 2 NADP+ + Tetradecanoate (n-C14:0) | cytosol | 2.3.1.85 | WP_009718248.1 | -
Fatty acid oxidation (tetradecanoate) | ATP + 7 CoA + 6 FAD + 6 H2O + 6 NAD+ + Tetradecanoate (n-C14:0) => 7 Acetyl-CoA + AMP + 6 FADH2 + 6 H+ + 6 NADH + Diphosphate | cytosol | - | WP_009713816.1 and WP_009713902.1 and WP_009713904.1 and WP_078510311.1 | -
Malonyl-CoA Decarboxylase cytoplasmic | H+ + Malonyl-CoA => Acetyl-CoA + CO2 | cytosol | 4.1.1.9 | WP_078510595.1 | -
PLCD | H2O + Phosphatidyl 1D myo inositol => 1,2-Diacyl-sn-glycerol (dihexadecanoyl, n-C16:0) + H+ + 1D-myo-Inositol 1-phosphate | cytosol | - | WP_039938788.1 | -
PLIPA1E160 | H2O + Phosphatidylethanolamine (dihexadecanoyl, n-C16:0) => 2-Acyl-sn-glycero-3-phosphoethanolamine (n-C16:0) + H+ + Hexadecanoate (n-C16:0) | cytosol | 3.1.1.32 | - | -
Fatty acid oxidation (n-C16:0) | ATP + 8 CoA + 7 FAD + 7 H2O + Hexadecanoate (n-C16:0) + 7 NAD+ => 8 Acetyl-CoA + AMP + 7 FADH2 + 7 H+ + 7 NADH + Diphosphate | cytosol | - | WP_009713816.1 and WP_009713902.1 and WP_009713904.1 and WP_078510311.1 | -
PLIPA1E180 | H2O + Phosphatidylethanolamine (dioctadecanoyl, n-C18:0) => 2-Acyl-sn-glycero-3-phosphoethanolamine (n-C18:0) + H+ + Octadecanoate (n-C18:0) | cytosol | 3.1.1.32 | - | -
Fatty acid oxidation (octadecanoate) | ATP + 9 CoA + 8 FAD + 8 H2O + 8 NAD+ + Octadecanoate (n-C18:0) => 9 Acetyl-CoA + AMP + 8 FADH2 + 8 H+ + 8 NADH + Diphosphate | cytosol | - | WP_009713816.1 and WP_009713902.1 and WP_009713904.1 and WP_078510311.1 | -
FAS200 | 3 H+ + Malonyl-CoA + 2 NADPH + Octadecanoate (n-C18:0) => CO2 + CoA + H2O + 2 NADP+ + Arachidic acid | cytosol | - | - | -

Subsystem: Fatty Acid Metabolism